A KEGG organism pathway
Organism: Suncus etruscus (white-toothed pygmy shrew) (Eukaryotes > Animals > Mammals > Eulipotyphla)
The steps and any description are KEGG's general ones. This genome's genes are matched to them by orthology.

## Interactions and regulation (reference wiring, genes placed by orthology)
- CLDN5 group (CLDN5, CLDN20, CLDN7, CLDN2, CLDN6, CLDN9, CLDN12, CLDN23, CLDN11, CLDN19, CLDN18, CLDN1, CLDN16, CLDN25, CLDN10, CLDN14, CLDN8, CLDN17, CLDN15, CLDN3, CLDN4, 126007178 [CLDN], 126007179 [CLDN]) binds CLDN5 group.
- OCLN binds OCLN.
- F11R binds F11R and the complex of ITGB2 + ITGAL.
- The complex of ITGB2 + ITGAL activates ICAM1.
- ICAM3 binds the complex of ITGB2 + ITGAL.
- NECTIN3 binds NECTIN1.
- CD80 activates CD28, CTLA4 and CD274.
- CD86 activates CD28 and CTLA4.
- ICOSLG activates CD28 and CTLA4.
- VSIR activates IGSF11.
- CD274 activates CD80.
- 125995773 [MHC1] group (125995773 [MHC1], 125995779 [MHC1], 125995781 [MHC1], 125995790 [MHC1], 125995959 [MHC1], 125996242 [MHC1], 125996451 [MHC1], 125996455 [MHC1], 126016397 [MHC1]) activates CD8A/CD8B.
- ICAM3/ICAM1/ICAM2 activates the complex of ITGB2 + ITGAL.
- F11R binds JAM2 and JAM3.
- JAM3 binds JAM2 and JAM3.
- JAM2 binds JAM2 and JAM3.
- ESAM binds ESAM.
- CDH5 binds CDH5.
- ICAM2 binds the complex of ITGB2 + ITGAL and the complex of ITGB2 + ITGAM.
- The complex of ITGB2 + ITGAM activates ICAM1.
- JAM3 binds the complex of ITGB2 + ITGAM.
- CDH2 activates CDH2.
- L1CAM binds NCAM1/NCAM2 and L1CAM.
- NCAM1/NCAM2 binds NCAM1/NCAM2.
- CADM1 binds CADM1.
- NEGR1 binds NEGR1.
- NFASC binds the complex of CNTNAP1 + CNTN1.
- CNTN2 binds CNTN2.
- NECTIN1 activates NECTIN1.
- CDH1 activates CDH1.
- 125995697 [MHC2] group (125995697 [MHC2], 125995698 [MHC2], 125995700 [MHC2], 125995701 [MHC2], 125995706 [MHC2], 125995802 [MHC2], 125995804 [MHC2], 125995805 [MHC2], 125995808 [MHC2], 125995810 [MHC2], 125995811 [MHC2], 125995812 [MHC2], 125995813 [MHC2]) activates CD4.
- CD40 binds CD40LG.
- 126028566 [PVR] activates CD226/126001622 [CD226] and TIGIT.
- NECTIN2 activates CD226/126001622 [CD226] and TIGIT.
- NECTIN3 activates TIGIT.
- PECAM1 binds PECAM1.
- CD99L2 binds CD99L2.
- The complex of ITGA9 + ITGB1 activates VCAM1.
- VCAM1 binds the complex of ITGB7 + ITGA4.
- JAM2 binds the complex of ITGB1 + ITGA4.
- The complex of ITGB1 + ITGA4 activates VCAM1.
- LRRC4C activates NTNG1.
- LRRC4 activates NTNG2.
- LRRC4B activates PTPRF.
- MPZ binds MPZ.
- MAG binds MAG.
- CDH1 binds CDH1.
- CDH2 binds CDH2.
- ALCAM binds CD6.
- CD40LG activates CD40.
- CD28 activates CD80.
- JAM3 binds the complex of ITGB2 + ITGAM.
- SELE binds GLG1.
- CD34 binds SELL.
- SELL binds MADCAM1.
- MADCAM1 binds the complex of ITGB7 + ITGA4.
- NRXN2/NRXN1/126003964 [NRXN] activates NLGN2 group (NLGN2, NLGN3, NLGN4X, NLGN1).
- PTPRS binds SLITRK1 group (SLITRK1, SLITRK2, SLITRK4, SLITRK5, SLITRK6).
- PTPRD binds SLITRK3.
- NECTIN2 binds NECTIN3.
- The complex of ITGB2 + ITGAL activates CD226/126001622 [CD226] and ICAM3/ICAM1/ICAM2.
- ICAM3/ICAM1/ICAM2 activates the complex of ITGB2 + ITGAL.
- ICAM3/ICAM1/ICAM2 binds the complex of ITGB2 + ITGAL.
- ICAM2 binds the complex of ITGB2 + ITGAL.
- PECAM1 activates PECAM1.
- CNTN1 activates NRCAM.
- NCAM1/NCAM2 activates NCAM1/NCAM2.
- CADM3 binds CADM3.
- PTPRM binds PTPRM.
- NFASC binds the complex of CNTNAP1 + CNTN1.
- CDH3 binds CDH3.
- PTPRC binds CD22.
- SPN binds SIGLEC1.
- ICAM3/ICAM1/ICAM2 binds the complex of ITGB2 + ITGAL.
- JAML binds CXADR.
- L1CAM activates L1CAM.
- CNTN2 binds CNTN2 and L1CAM.
- CNTN2 binds CNTN2.
- CDH4 activates CDH4.
- CDH15 binds CDH15.

## Genes
- CLDN5 (125995104): claudin-5 [K06087]
- 125995697: DLA class II histocompatibility antigen, DR-1 beta chain-like isoform X1 [K06752]
- 125995698: mamu class II histocompatibility antigen, DR alpha chain [K06752]
- 125995700: DLA class II histocompatibility antigen, DR-1 beta chain-like [K06752]
- 125995701: DLA class II histocompatibility antigen, DR-1 beta chain-like [K06752]
- 125995706: HLA class II histocompatibility antigen, DR beta 3 chain-like [K06752]
- 125995773: H-2 class I histocompatibility antigen, Q10 alpha chain-like [K06751]
- 125995779: patr class I histocompatibility antigen, B-2 alpha chain-like [K06751]
- 125995781: class I histocompatibility antigen, Gogo-C*0203 alpha chain-like [K06751]
- 125995790: HLA class I histocompatibility antigen, alpha chain G-like [K06751]
- 125995802: DLA class II histocompatibility antigen, DR-1 beta chain-like [K06752]
- 125995804: DLA class II histocompatibility antigen, DR-1 beta chain-like [K06752]
- 125995805: LOW QUALITY PROTEIN: H-2 class II histocompatibility antigen, E-S beta chain-like [K06752]
- 125995808: LOW QUALITY PROTEIN: boLa class II histocompatibility antigen, DQB*0101 beta chain-like [K06752]
- 125995810: HLA class II histocompatibility antigen, DM beta chain [K06752]
- 125995811: HLA class II histocompatibility antigen, DM alpha chain [K06752]
- 125995812: HLA class II histocompatibility antigen, DP alpha 1 chain-like [K06752]
- 125995813: HLA class II histocompatibility antigen, DP beta 1 chain-like [K06752]
- 125995959: H-2 class I histocompatibility antigen, Q10 alpha chain-like [K06751]
- 125996242: class I histocompatibility antigen, Gogo-B*0103 alpha chain-like [K06751]
- 125996451: patr class I histocompatibility antigen, A-2 alpha chain-like isoform X1 [K06751]
- 125996455: class I histocompatibility antigen, Gogo-B*0103 alpha chain-like [K06751]
- CLDN20 (125996484): claudin-20 [K06087]
- VCAM1 (125997253): vascular cell adhesion protein 1 [K06527]
- NTNG1 (125997277): netrin-G1 isoform X1 [K07522]
- VTCN1 (125997531): V-set domain-containing T-cell activation inhibitor 1 [K06747]
- NLGN2 (125997971): neuroligin-2 isoform X1 [K07378]
- CLDN7 (125998015): claudin-7 [K06087]
- ITGA9 (125998190): integrin alpha-9 [K06585]
- CD40LG (125998595): CD40 ligand [K03161]
- CLDN2 (125998649): claudin-2 [K06087]
- NLGN3 (125999173): neuroligin-3 isoform X1 [K07378]
- L1CAM (125999421): neural cell adhesion molecule L1 isoform X1 [K06550]
- SLITRK2 (125999424): SLIT and NTRK-like protein 2 [K25833]
- SLITRK4 (125999425): SLIT and NTRK-like protein 4 [K25835]
- CD99L2 (125999468): CD99 antigen-like protein 2 [K06520]
- NLGN4X (126000570): neuroligin-4, X-linked isoform X1 [K07378]
- ICAM2 (126001136): intercellular adhesion molecule 2 [K06523]
- CLDN6 (126001286): claudin-6 [K06087]
- CLDN9 (126001287): claudin-9 [K06087]
- OCLN (126001501): occludin [K06088]
- 126001622: CD226 antigen-like [K06567]
- CLDN12 (126001941): claudin-12 [K06087]
- CDH2 (126003370): cadherin-2 [K06736]
- PTPRM (126003662): receptor-type tyrosine-protein phosphatase mu [K05693; EC 3.1.3.48]
- PTPRD (126003939): receptor-type tyrosine-protein phosphatase delta isoform X1 [K06777; EC 3.1.3.48]
- 126003964: neurexin-3 isoform X1 [K07377]
- NFASC (126004167): neurofascin isoform X1 [K06757]
- CNTN2 (126004173): contactin-2 isoform X1 [K06760]
- CD34 (126004303): hematopoietic progenitor cell antigen CD34 [K06474]
- PTPRC (126004337): receptor-type tyrosine-protein phosphatase C [K06478; EC 3.1.3.48]
- NEGR1 (126006585): neuronal growth regulator 1 [K06775]
- CLDN23 (126006875): claudin-23 [K06087]
- CD4 (126006959): T-cell surface glycoprotein CD4 [K06454]
- 126007178: putative claudin-24 [K06087]
- 126007179: claudin-22-like [K06087]
- CD274 (126007422): programmed cell death 1 ligand 1 [K06745]
- ITGA4 (126008620): integrin alpha-4 [K06483]
- CD28 (126008669): T-cell-specific surface glycoprotein CD28 [K06470]
- SDC2 (126008729): syndecan-2 [K16336]
- ITGAV (126008895): integrin alpha-V [K06487]
- CTLA4 (126008975): cytotoxic T-lymphocyte protein 4 isoform X1 [K06538]
- ITGA6 (126009161): integrin alpha-6 [K06485]
- NTNG2 (126009591): netrin-G2 [K16359]
- SLITRK3 (126010836): SLIT and NTRK-like protein 3 [K25834]
- CLDN11 (126010865): claudin-11 [K06087]
- LRRC4 (126010952): leucine-rich repeat-containing protein 4 [K16351]
- PTPRF (126010994): LOW QUALITY PROTEIN: receptor-type tyrosine-protein phosphatase F [K05695; EC 3.1.3.48]
- CLDN19 (126011282): claudin-19 [K06087]
- NLGN1 (126011472): neuroligin-1 [K07378]
- SDC3 (126011735): syndecan-3 [K16337]
- CLDN18 (126012173): claudin-18 [K06087]
- CLDN1 (126012176): claudin-1 [K06087]
- CLDN16 (126012195): claudin-16 [K06087]
- CDH4 (126013304): cadherin-4 [K06797]
- CADM3 (126013707): cell adhesion molecule 3 isoform X1 [K06780]
- F11R (126013868): junctional adhesion molecule A [K06089]
- ITGB1 (126013943): integrin beta-1 [K05719]
- MPZ (126013990): myelin protein P0 [K06770]
- ITGA8 (126014205): LOW QUALITY PROTEIN: integrin alpha-8 [K06584]
- NEO1 (126014276): LOW QUALITY PROTEIN: neogenin [K06766]
- SELP (126014290): P-selectin [K06496]
- SELL (126014291): L-selectin [K06495]
- SELE (126014292): E-selectin [K06494]
- CD276 (126014901): CD276 antigen isoform X1 [K06746]
- NECTIN1 (126015409): nectin-1 [K06081]
- ESAM (126015414): endothelial cell-selective adhesion molecule [K06787]
- JAM3 (126015681): junctional adhesion molecule C isoform X1 [K06785]
- JAML (126015816): junctional adhesion molecule-like [K28137]
- CLDN25 (126015831): putative claudin-25 [K06087]
- NCAM1 (126016132): neural cell adhesion molecule 1 isoform X1 [K06491]
- CADM1 (126016138): LOW QUALITY PROTEIN: cell adhesion molecule 1 [K06781]
- CLDN10 (126016165): claudin-10 isoform X1 [K06087]
- CNTNAP1 (126016341): contactin-associated protein 1 isoform X1 [K07379]
- SLITRK6 (126016363): SLIT and NTRK-like protein 6 [K25837]
- SLITRK1 (126016372): SLIT and NTRK-like protein 1 [K25832]
- 126016397: popy Class I histocompatibility antigen, A-1 alpha chain-like [K06751]
- SLITRK5 (126016457): SLIT and NTRK-like protein 5 [K25836]
- PECAM1 (126017229): platelet endothelial cell adhesion molecule [K06471]
- SDC4 (126017453): syndecan-4 [K16338]
- SIGLEC1 (126017549): sialoadhesin [K06548]
- NRXN2 (126017583): neurexin-2-beta isoform X1 [K07377]
- LRRC4C (126017619): leucine-rich repeat-containing protein 4C [K07523]
- CD40 (126018394): tumor necrosis factor receptor superfamily member 5 [K03160]
- CD6 (126018764): LOW QUALITY PROTEIN: T-cell differentiation antigen CD6 [K06456]
- CD226 (126020807): CD226 antigen [K06567]
- NRCAM (126022085): neuronal cell adhesion molecule isoform X1 [K06756]
- ITGB7 (126022467): integrin beta-7 [K06590]
- CNTN1 (126022847): LOW QUALITY PROTEIN: contactin-1 [K06759]
- NRXN1 (126023914): neurexin-1 isoform X1 [K07377]
- CD8A (126024177): T-cell surface glycoprotein CD8 alpha chain [K06458]
- CD8B (126024178): T-cell surface glycoprotein CD8 beta chain [K06459]
- SDC1 (126024407): syndecan-1 [K06257]
- CLDN14 (126025610): claudin-14 [K06087]
- CXADR (126025708): coxsackievirus and adenovirus receptor [K06788]
- CD86 (126025761): T-lymphocyte activation antigen CD86 [K05413]
- CD80 (126025777): T-lymphocyte activation antigen CD80 [K05412]
- TIGIT (126025781): T-cell immunoreceptor with Ig and ITIM domains [K16350]
- JAM2 (126025825): junctional adhesion molecule B [K06735]
- NECTIN3 (126025880): nectin-3 [K06592]
- ICOSLG (126025910): ICOS ligand [K06710]
- ITGB2 (126025916): integrin beta-2 [K06464]
- ALCAM (126025971): CD166 antigen isoform X1 [K06547]
- ITGB8 (126025997): integrin beta-8 [K06591]
- NCAM2 (126026022): neural cell adhesion molecule 2 isoform X1 [K06491]
- CLDN8 (126026097): claudin-8 [K06087]
- CLDN17 (126026098): claudin-17 [K06087]
- IGSF11 (126026207): immunoglobulin superfamily member 11 [K06791]
- CDH15 (126027293): cadherin-15 isoform X1 [K06809]
- GLG1 (126027340): Golgi apparatus protein 1 [K06816]
- CDH1 (126027347): cadherin-1 [K05689]
- CDH5 (126027355): cadherin-5 [K06533]
- CDH3 (126027473): cadherin-3 [K06796]
- CD22 (126027589): B-cell receptor CD22 [K06467]
- MAG (126027601): myelin-associated glycoprotein [K06771]
- LRRC4B (126027977): leucine-rich repeat-containing protein 4B [K16360]
- NECTIN2 (126028225): nectin-2 isoform X1 [K06531]
- 126028566: poliovirus receptor homolog [K06539]
- CLDN15 (126029587): claudin-15 [K06087]
- PTPRS (126029757): receptor-type tyrosine-protein phosphatase S [K06778; EC 3.1.3.48]
- ITGAL (126029883): integrin alpha-L [K05718]
- SPN (126029886): leukosialin [K06477]
- MADCAM1 (126030025): mucosal addressin cell adhesion molecule 1 [K06779]
- ICAM1 (126030162): intercellular adhesion molecule 1 [K06490]
- ICAM3 (126030166): intercellular adhesion molecule 3 [K06486]
- VSIR (126030918): V-type immunoglobulin domain-containing suppressor of T-cell activation [K23268]
- ITGAM (126030989): integrin alpha-M [K06461]
- CLDN3 (126031270): claudin-3 [K06087]
- CLDN4 (126031273): claudin-4 [K06087]

The pathway described above: Cell adhesion molecules - Suncus etruscus (white-toothed pygmy shrew)
KEGG pathway setr04514
Class: Environmental Information Processing > Signaling molecules and interaction

Cell adhesion molecules (CAMs) are (glyco)proteins expressed on the cell surface and play a critical role in a wide array of biologic processes that include hemostasis, the immune response, inflammation, embryogenesis, and development of neuronal tissue. There are four main groups: the integrin family, the immunoglobulin superfamily, selectins, and cadherins. Membrane proteins that mediate immune cell–cell interactions fall into different categories, namely those involved in antigen recognition, costimulation and cellular adhesion. Furthermore cell-cell adhesions are important for brain morphology and highly coordinated brain functions such as memory and learning. During early development of the nervous system, neurons elongate their axons towards their targets and establish and maintain synapses through formation of cell-cell adhesions. Cell-cell adhesions also underpin axon-axon contacts and link neurons with supporting schwann cells and oligodendrocytes.

## Related pathways
- Adherens junction; Tight junction; Complement and coagulation cascades; T cell receptor signaling pathway; Leukocyte transendothelial migration
